EMBL GEMs Nocardia nova SH22a, a genome-scale metabolic model of Nocardia nova SH22a: subsystems with one or two reactions
The model file names no subsystems; reactions are grouped by the subsystem or pathway that their identifiers have in BiGG, VMH, KEGG or MetaCyc, so a group may be only a fragment of its pathway.

Aromatic Acid Breakdown
1. HPA permease (3HOXPACt2pp)
   H+ [periplasm] + 3 Hydroxyphenylacetic acid [periplasm] => H+ [cytosol] + 3 Hydroxyphenylacetic acid [cytosol]
   Genes: WP_038550557.1 or WP_081769478.1
2. HPA monooxygenase (3HPAOX), EC 1.14.14.9
   H+ + NADH + O2 + 3 Hydroxyphenylacetic acid => H2O + NAD+ + 3-4-Dihydroxyphenylacetate  (cytosol)

Benzoate degradation
1. 3-oxoadipyl-CoA thiolase (3OXCOAT), EC 2.3.1.174
   CoA + 3-Oxoadipyl-CoA => Acetyl-CoA + Succinyl-CoA  (cytosol)
   Genes: WP_025349025.1 or WP_025349576.1 or WP_025352652.1

Urea cycle and metabolism of amino groups
1. 4-Aminobutyraldehyde:NAD+ oxidoreductase (4ABUTD), EC 1.2.1.3
   4-Aminobutanal + H2O + NADP+ => 4-Aminobutanoate + 2 H+ + NADPH  (cytosol)
   Genes: WP_025348298.1

Aminosugars metabolism
1. Phosphoacetylglucosamine mutase (ACGAMPM), EC 5.4.2.3
   N-Acetyl-D-glucosamine 6-phosphate <=> N-Acetyl-D-glucosamine 1-phosphate  (cytosol)
   Genes: WP_025347316.1

Vitamins & Cofactor Biosynthesis
1. [acyl-carrier-protein] phosphodiesterase (ACPpds), EC 3.1.4.14
   Acyl carrier protein + H2O => Apoprotein + H+ + Pantetheine 4'-phosphate  (cytosol)
   Genes: WP_025349135.1

Purine synthesis
1. Adenosine kinase (ADNK3)
   Adenosine + GTP => AMP + GDP + H+  (cytosol)
   Genes: WP_025348565.1
2. Adenosine kinase (ADNK4)
   Adenosine + DGTP => AMP + DGDP + H+  (cytosol)
   Genes: WP_025348565.1

Transport of unknown mechanism
1. Acetamide transport, extracellular (ADtr)
   Acetamide [extracellular space] <=> Acetamide [cytosol]

Thiamine metabolism
1. 4 amino 5 hydroxymethyl 2 methylpyrimidine synthetase (AHMMPS)
   5-amino-1-(5-phospho-D-ribosyl)imidazole + 2 H+ => 4-Amino-5-hydroxymethyl-2-methylpyrimidine + Glycolaldehyde + Phosphate  (cytosol)
   Genes: WP_025353219.1

IMP Biosynthesis
1. Phosphoribosylaminoimidazole carboxylase (AIRCr), EC 4.1.1.21
   5-amino-1-(5-phospho-D-ribosyl)imidazole + CO2 <=> 5-amino-1-(5-phospho-D-ribosyl)imidazole-4-carboxylate + H+  (cytosol)
   Genes: (WP_025347487.1 and WP_025352428.1) or (WP_025347487.1 and WP_051494948.1)

Glycerolipid metabolism
1. Alcohol dehydrogenase  glycerol  NADP (ALCD19y), EC 1.1.1.72
   D-Glyceraldehyde + H+ + NADPH => Glycerol + NADP+  (cytosol)
   Genes: WP_025349293.1 or WP_025353025.1
2. D-Glyceraldehyde dehydrogenase (GLYALDDr), EC 1.2.1.3
   D-Glyceraldehyde + H2O + NAD+ => (R)-Glycerate + 2 H+ + NADH  (cytosol)
   Genes: WP_025348298.1 or WP_025350586.1 or WP_025352251.1

Ubiquinone Biosynthesis
1. S-adenosylmethione:2-demthylmenaquinone methyltransferase (menaquinone 8) (AMMQT8)
   2-Demethylmenaquinone 8 + S-Adenosyl-L-methionine + H+ => S-Adenosyl-L-homocysteine + Menaquinol 8  (cytosol)
   Genes: WP_025353023.1

Alanine, aspartate and glutamate metabolism
1. Aspartate 4-decarboxylase (ASP4DC), EC 4.1.1.12
   L-Aspartate + H+ => L-Alanine + CO2  (cytosol)
   Genes: WP_025352304.1

Glycine, serine and threonine metabolism
1. Betaine-aldehyde dehydrogenase (BETALDHx), EC 1.2.1.8
   Betaine aldehyde + H2O + NAD+ => Glycine betaine + 2 H+ + NADH  (cytosol)
   Genes: WP_038552964.1
2. Glycine-cleavage complex (GCCa), EC 1.4.4.2
   Glycine + H+ + Lipoylprotein => CO2 + S Aminomethyldihydrolipoylprotein  (cytosol)
   Genes: WP_025349423.1

Alternate Carbon and Nitrogen source, Amines and Polyamines Metabolism
1. Betaine-aldehyde dehydrogenase (BETALDHy), EC 1.2.1.8
   Betaine aldehyde + H2O + NADP+ => Glycine betaine + 2 H+ + NADPH  (cytosol)
   Genes: WP_038552964.1
2. CHOLINE-SULFATASE-RXN (CHOLSH), EC 3.1.6.6
   H2O + Choline sulfate => Choline + H+ + Sulfate  (cytosol)
   Genes: WP_025350655.1

Starch and sucrose metabolism
1. Beta-glucosidase (BGLA), EC 3.2.1.74
   H2O + Cellobiose => 2 D-Glucose  (cytosol)
   Genes: WP_025349186.1
2. Alpha glucosidase (MALT), EC 3.2.1.20
   H2O + Maltose => 2 D-Glucose  (cytosol)
   Genes: WP_081769514.1

Butanoate metabolism
1. R R  butanediol dehydrogenase (BTDD_RR), EC 1.1.1.4
   NAD+ + R R 2 3 Butanediol <=> H+ + NADH + R Acetoin  (cytosol)
   Genes: WP_025349046.1
2. HCO3 equilibration reaction (HCO3E), EC 4.2.1.1
   CO2 + H2O <=> H+ + Bicarbonate  (cytosol)
   Genes: WP_025346813.1 or WP_025347862.1 or WP_025349333.1 or WP_025350817.1 (can also be spontaneous)

Aromatic Compounds Degradation, B Ketoadipate pathway
1. Benzoate 1,2-dioxygenase (BZ12DOX), EC 1.14.12.10
   H+ + NADH + O2 + Benzoate => NAD+ + Cis-1,2-Dihydroxycyclohexa-3,5-diene-1-carboxylate  (cytosol)
2. 1,2-dihydrodihydroxybenzoate dehydrogenase (BZDIOLDH), EC 1.3.1.25
   NAD+ + Cis-1,2-Dihydroxycyclohexa-3,5-diene-1-carboxylate => CO2 + NADH + Catechol  (cytosol)
   Genes: WP_025346473.1

Cellulose Metabolism
1. Celluase (CELASE2)
   2 H2O + Cellulose (n=6 repeating units) => 3 Cellobiose  (cytosol)

Transport, ABC system
1. Choline sulfate ABC transporter (CHOLSabc)
   ATP [cytosol] + H2O [cytosol] + Choline sulfate [periplasm] => ADP [cytosol] + H+ [cytosol] + Phosphate [cytosol] + Choline sulfate [cytosol]
   Genes: WP_025350843.1 and WP_025352568.1 and WP_081769533.1

Folate biosynthesis
1. Dihydroneopterin aldolase (DHNPA_1)
   Dihydroneopterin => Glycolaldehyde + 2 Amino 4 hydroxy 6 hydroxymethyl 7 8 dihydropteridine  (cytosol)
2. PABB, EC 2.6.1.85
   Chorismate + Ammonium => 4-amino-4-deoxychorismate + H2O  (cytosol)

UTP/CTP de novo Synthesis
1. DHORD3, EC 1.3.3.1
   (S)-Dihydroorotate + Menaquinone 6 <=> Orotate + Menaquinol 6  (cytosol)
   Genes: WP_025349963.1

4 hydroxyphenylacetate catabolism
1. 3 4 dihydroxyphenylacetate 2 3 dioxygenase (DHPDO), EC 1.13.11.15
   O2 + 3-4-Dihydroxyphenylacetate => H+ + 2-Hydroxy-5-carboxymethylmuconate-Semialdehyde  (cytosol)
2. 5 carboxy 2 oxohept 3 enedioate decarboxylation (OPTCCL)
   H+ + 5-Carboxy-2-oxohept-3-enedioate => CO2 + 2-Hydroxyhepta-2-4-dienedioate  (cytosol)
   Genes: WP_025350019.1 or WP_025351818.1

Riboflavin metabolism
1. GTP cyclohydrolase II (GTPCII)
   GTP + 3 H2O => Formate + 2 H+ + Diphosphate + 2 5 Diamino 6 hydroxy 4 5 phosphoribosylamino pyrimidine  (cytosol)
   Genes: WP_025350688.1 or WP_081769434.1
2. Diaminohydroxyphosphoribosylaminopyrimidine deaminase (DHPPDA)
   H+ + H2O + 2 5 Diamino 6 hydroxy 4 5 phosphoribosylamino pyrimidine => 5-Amino-6-(5'-phosphoribosylamino)uracil + Ammonium  (cytosol)

Methane metabolism
1. Formate dehydrogenase (FDH), EC 1.2.1.2
   Formate + NAD+ => CO2 + NADH  (cytosol)
   Genes: WP_025352075.1 and WP_025352076.1

Wood Ljungadhl Pathway
1. Formate Dehydrogenase(Ferredoxin dependent) (FDH7)
   CO2 + H+ + Ferredoxin (reduced form 4:2) => Formate + Ferredoxin (oxidized form 4:2)  (cytosol)
   Genes: WP_025346525.1

Photosynthesis
1. Ferredoxin---NADP+ reductase (FNOR), EC 1.18.1.2
   H+ + NADP+ + 2 Reduced ferredoxin <=> NADPH + 2 Oxidized ferredoxin  (cytosol)
2. Mehler reaction (MEHLER), EC 1.6.3.2
   H+ + NADPH + 0.5 O2 => H2O + NADP+  (cytosol)
   Genes: WP_051494836.1

Respiratory chain
1. FRDO, EC 1.18.1.2
   NADP+ + Reduced ferredoxin <=> H+ + NADPH + Oxidized ferredoxin  (cytosol)
   Genes: WP_025350747.1 and WP_025350748.1

One carbon pool by folate
1. Glycine cleavage complex (GCCb), EC 2.1.2.10
   5,6,7,8-Tetrahydrofolate + S Aminomethyldihydrolipoylprotein => 5,10-Methylenetetrahydrofolate + Ammonium + Dihydrolipolprotein  (cytosol)
   Genes: WP_025348559.1

Glyoxylate and dicarboxylate metabolism
1. Glycolate oxidase (GLYCTO1), EC 1.1.3.15
   Glycolate + O2 => Glyoxylate + Hydrogen peroxide  (cytosol)
   Genes: WP_025347494.1 or WP_025349315.1
2. Glyoxylate oxidase (GLXO1)
   Glyoxylate + H2O + NAD+ => 2 H+ + NADH + Oxalate  (cytosol)
   Genes: WP_025348298.1 or WP_025350586.1 or WP_025352251.1

Glyoxylate Metabolism
1. Glycerate kinase (GLYCK), EC 2.7.1.31
   ATP + (R)-Glycerate => 3-Phospho-D-glycerate + ADP + H+  (cytosol)
   Genes: WP_025353489.1

Glutathione metabolism
1. Glutathione peridoxase (GTHPi), EC 1.11.1.9
   2 Reduced glutathione + Hydrogen peroxide => Oxidized glutathione + 2 H2O  (cytosol)
   Genes: WP_025350612.1 or WP_038550116.1

Terpenoid backbone biosynthesis
1. Hydroxymethylglutaryl-CoA lyase (HMGL), EC 4.1.3.4
   Hydroxymethylglutaryl CoA => Acetoacetate + Acetyl-CoA  (cytosol)
   Genes: WP_025352454.1

Glycine, serine, alanine, and threonine metabolism
1. HSDx, EC 1.1.1.3
   L-Homoserine + NAD+ <=> L-Aspartate 4-semialdehyde + H+ + NADH  (cytosol)
   Genes: WP_025347569.1

Citrate cycle (TCA cycle)
1. Isocitrate dehydrogenase (NAD) (ICDHx), EC 1.1.1.41
   Isocitrate + NAD+ <=> 2-Oxoglutarate + CO2 + NADH  (cytosol)
   Genes: WP_038552834.1

Fatty acid elongation
1. B-ketoacyl synthetase (palmitate, n-C16:0) (KAS8), EC 2.3.1.85
   Acetyl-CoA + 20 H+ + 7 Malonyl-CoA + 14 NADPH => 7 CO2 + 8 CoA + 6 H2O + Hexadecanoate (n-C16:0) + 14 NADP+  (cytosol)
   Genes: WP_025347408.1 and WP_025353497.1

Channel-type facilitator
1. Potassium transport out via proton antiport (Kt3r)
   Potassium [cytosol] + H+ [extracellular space] => H+ [cytosol] + Potassium [extracellular space]
   Genes: WP_025351477.1 or WP_025353197.1 or WP_025353198.1 or WP_025353199.1
2. Nitrite transport, extracellular (NARK)
   Nitrite [cytosol] => Nitrite [extracellular space]
   Genes: WP_025347733.1 or WP_081769141.1

Inositol phosphate metabolism
1. Myo Inositol 1 phosphate synthase (MI1PS), EC 5.5.1.4
   D-Glucose 6-phosphate => 1D-myo-Inositol 1-phosphate  (cytosol)
   Genes: WP_025353540.1

1 2 Propanediol Catabolism
1. Methylmalonate-semialdehyde dehydrogenase (propanol) (MMSAD2), EC 1.2.1.87
   CoA + NAD+ + Propanal <=> H+ + NADH + Propanoyl-CoA  (cytosol)
   Genes: WP_025347540.1

Inositol Metabolism
1. Methylmalonate-semialdehyde dehydrogenase (malonic semialdehyde) (MMSAD3), EC 1.2.1.27
   CoA + Malonate semialdehyde + NAD+ => Acetyl-CoA + CO2 + NADH  (cytosol)
   Genes: WP_025347540.1 or WP_081769372.1

Sugar Metabolism
1. MOTS
   Maltoheptaose => Maltooligosyltrehalose  (cytosol)
   Genes: WP_025348681.1
2. MOTH
   H2O + Maltooligosyltrehalose => Maltopentaose + Trehalose  (cytosol)

Energy Metabolism
1. NADH dehydrogenase (NADHDH)
   3 H+ [cytosol] + NADH [cytosol] + Ubiquinone [cytosol] => NAD+ [cytosol] + 2 H+ [extracellular space] + Ubiquinol [cytosol]
   Genes: WP_025350291.1 or WP_025350369.1
2. Succinate dehydrogenase cytochrome b (SUCD3)
   FADH2 + Ubiquinone => FAD + Ubiquinol  (cytosol)
   Genes: WP_025350652.1

NAD Metabolism
1. Nicotinate-mononucleotide adenylyltransferase (NADS2), EC 6.3.5.1
   ATP + Deamino-NAD+ + L-Glutamine + H2O => AMP + L-Glutamate + H+ + NAD+ + Diphosphate  (cytosol)
   Genes: WP_038550786.1
2. Nicotinamide ribonucleotide phosphohydrolase (NMNHYD), EC 3.1.3.5
   H2O + NMN => Phosphate + N Ribosylnicotinamide C11H15N2O5  (cytosol)

Nicotinate and nicotinamide metabolism
1. NAPRTase (NAPRT), EC 2.4.2.11
   H+ + Nicotinate + 5-Phospho-alpha-D-ribose 1-diphosphate => Nicotinate D-ribonucleotide + Diphosphate  (cytosol)
   Genes: WP_025347609.1

Purine metabolism
1. Nucleoside diphosphate kinase  ATPIDP (NDPK9), EC 2.7.4.6
   ATP + IDP => ADP + ITP  (cytosol)
   Genes: WP_025352065.1

Other
1. Ammomnium proton dissociation (NH3c)
   H+ + Ammonia <=> Ammonium  (cytosol)
   Genes: none (spontaneous)

Biomass and maintenance functions
1. Nucleoside-triphosphatase (ATP) (NTP1), EC 3.6.4.9
   ATP + H2O => ADP + H+ + Phosphate  (cytosol)
   Genes: WP_025353308.1 or WP_038551002.1 or WP_038551235.1
2. ATP maintenance requirement (ATPM), EC 3.6.1.15, 3.6.1.3, 3.6.1.5
   ATP + H2O => ADP + H+ + Phosphate  (cytosol)
   Genes: none (spontaneous)

Nitrite metabolism
1. NTRARz
   Nitrate + Reduced thioredoxin => H2O + Nitrite + Oxidized thioredoxin  (cytosol)
   Genes: WP_025351513.1

Gluconeogenesis
1. Pyruvate dehydrogenase (lipoamide) (PDHa), EC 1.2.4.1
   H+ + Pyruvate + Lipoamide => CO2 + S-Acetyldihydrolipoamide  (cytosol)
   Genes: WP_025353170.1 or (WP_025347512.1 and WP_025347513.1)
2. Pyruvate dehydrogenase (dihydrolipoamide) reversible (PDHbr), EC 2.3.1.12
   CoA + S-Acetyldihydrolipoamide <=> Acetyl-CoA + Dihydrolipoamide  (cytosol)
   Genes: WP_051494621.1

Respiration
1. Polyphosphate kinase (PPK2r)
   ATP + Diphosphate => ADP + Inorganic triphosphate  (cytosol)
   Genes: WP_025353131.1 or WP_038550911.1
2. Polyphosphate kinase (PPKr)
   ATP + Phosphate => ADP + Diphosphate  (cytosol)
   Genes: WP_025353131.1

CoA Biosynthesis
1. 4'-Phosphopantothenate:L-cysteine ligase (PPNCL3), EC 6.3.2.5
   D-4'-Phosphopantothenate + ATP + L-Cysteine => N-((R)-4-Phosphopantothenoyl)-L-cysteine + AMP + H+ + Diphosphate  (cytosol)
   Genes: WP_025350703.1

Vitamin B6 metabolism
1. Pyridoxine oxidase (PYDXNO), EC 1.4.3.5
   O2 + Pyridoxine => Hydrogen peroxide + Pyridoxal  (cytosol)
   Genes: WP_025347048.1

Pyridoxine Metabolism
1. Pyridoxal oxidase (PYDXO), EC 1.4.3.5
   2 Hydrogen peroxide + Pyridoxamine => 2 H2O + Ammonium + 0.5 O2 + Pyridoxal  (cytosol)
   Genes: WP_025347048.1

Nucleotides
1. Sulfate adenylyltransferase (SADT), EC 2.7.7.4
   ATP + H+ + Sulfate => Adenosine 5'-phosphosulfate + Diphosphate  (cytosol)
   Genes: WP_025348589.1 and WP_025348590.1

Secondary transporters
1. D sorbitol transport in via proton symport (SBTt2)
   H+ [extracellular space] + D-Sorbitol [extracellular space] => H+ [cytosol] + D-Sorbitol [cytosol]

Cofactor Metabolism
1. SHCHCS
   Isochorismate + Succinic semialdehyde => 2-Succinyl-6-hydroxy-2,4-cyclohexadiene-1-carboxylate + Pyruvate  (cytosol)
   Genes: WP_025353029.1
2. SHCHF2
   Fe2+ + Sirohydrochlorin 2 => 2 H+ + Siroheme  (cytosol)
   Genes: WP_038550895.1

Oxidoreduction of electron transfer metabolites
1. Succinyl-coA reductase (NADPH) (SSCOARy), EC 1.2.1.76
   H+ + NADPH + Succinyl-CoA <=> CoA + NADP+ + Succinic semialdehyde  (cytosol)
   Genes: WP_025352874.1

Cofactor and Prosthetic Group Metabolism
1. Hydrogen peroxide reductase (thioredoxin) (THIORDXi), EC 1.11.1.16
   Hydrogen peroxide + Reduced thioredoxin => 2 H2O + Oxidized thioredoxin  (cytosol)
   Genes: WP_025350612.1 or (WP_025348752.1 and WP_025352326.1) or (WP_025352326.1 and WP_025353658.1)

Tryptophan metabolism
1. Tryptophan transaminase (TRPTA), EC 2.6.1.27
   2-Oxoglutarate + L-Tryptophan <=> L-Glutamate + Indolepyruvate  (cytosol)
   Genes: WP_025346595.1 or WP_025349309.1

UREA CYCLE
1. Urease (UREA), EC 3.5.1.5
   2 H+ + H2O + Urea => CO2 + 2 Ammonium  (cytosol)
   Genes: WP_025349476.1 and WP_025349477.1 and WP_025349478.1

Nucleotides and nucleic acids
1. Uricase (URIC), EC 1.7.3.3
   2 H2O + O2 + Urate => Allantoin + CO2 + Hydrogen peroxide  (cytosol)